Pathway: Cytosolic DNA-sensing pathway - Phaenicophaeus curvirostris (chestnut-breasted malkoha)
KEGG pathway pcur04623
Organism: Phaenicophaeus curvirostris (chestnut-breasted malkoha) (Eukaryotes > Animals > Birds > other Neoaves)
Projected from a reference pathway through KEGG orthologs, so not all of it need apply to this organism.
Only part of this genome's gene assignments is listed here.
Class: Organismal Systems > Immune system

## Interactions and regulation (reference wiring, genes placed by orthology)
  Key: -> activation, -| inhibition, => induced expression, =| repressed expression, --- binding, -+- dissociation, ..> indirect effect, -/- lost interaction, ... state change.
  DNASE2B -| DNA (indirect effect)
  SAMHD1 -| DNA (indirect effect)
  ADAR -| DNA (indirect effect)
  NFKB1 => IL6
  CHUK/IKBKB phosphorylates NFKBIA
  NFKBIA -+- NFKB1
  NFKB1 => 138729627 [CCL4]; 138729527 [CCL5]
  CASP8 -> CASP3/CASP7

## Genes
  DNASE2B (138723598): deoxyribonuclease II [K01158; EC 3.1.22.1]
  CASP3 (138720111): caspase 3 [K02187; EC 3.4.22.56]
  NFKB1 (138719952): nuclear factor NF-kappa-B p105 subunit [K02580]
  POLR2L (138721142): DNA-directed RNA polymerases I, II, and III subunit RPABC5 [K03007]
  POLR2E (138731736): DNA-directed RNA polymerases I, II, and III subunit RPABC1 [K03013]
  POLR2F (138720247): DNA-directed RNA polymerases I, II, and III subunit RPABC2 [K03014]
  POLR2H (138724513): DNA-directed RNA polymerases I, II, and III subunit RPABC3 [K03016]
  POLR3K (138727628): DNA-directed RNA polymerase III subunit RPC11 [K03019]
  POLR1D (138726291): DNA-directed RNA polymerases I and III subunit RPAC2 [K03020]
  POLR3B (138721979): DNA-directed RNA polymerase III subunit RPC2 [K03021; EC 2.7.7.6]
  POLR3H (138719311): DNA-directed RNA polymerase III subunit RPC8 [K03022]
  POLR3F (138717107): DNA-directed RNA polymerase III subunit RPC6 [K03025]
  POLR1C (138718159): DNA-directed RNA polymerases I and III subunit RPAC1 [K03027]
  CASP7 (138724160): caspase 7 [K04397; EC 3.4.22.60]
  CASP8 (138722527): caspase 8 [K04398; EC 3.4.22.61]
  CHUK (138724008): inhibitor of nuclear factor kappa-B kinase subunit alpha [K04467; EC 2.7.11.10]
  138731493: interleukin 1 beta [K04519]
  NFKBIA (138721407): NF-kappa-B inhibitor alpha [K04734]
  IL6 (138721712): interleukin 6 [K05405]
  TBK1 (138718588): TANK-binding kinase 1 [K05410; EC 2.7.11.10]
  IL18 (138730879): interleukin 18 [K05482]
  IKBKB (138731441): inhibitor of nuclear factor kappa-B kinase subunit beta [K07209; EC 2.7.11.10]
  MLKL (138726720): mixed lineage kinase domain-like [K08849; EC 2.7.11.1]
  138729527: C-C motif chemokine 5 [K12499]
  138729627: C-C motif chemokine 4 [K12964]
  ADAR (138732226): double-stranded RNA-specific adenosine deaminase [K12968; EC 3.5.4.37]
  POLR3E (138727748): DNA-directed RNA polymerase III subunit RPC5 [K14721]
  SAMHD1 (138728354): deoxynucleoside triphosphate triphosphohydrolase SAMHD1 [K22544; EC 3.1.5.-]
